One subsystem of EMBL GEMs Spiroplasma diminutum CUAS 1, a genome-scale metabolic model of Spiroplasma diminutum CUAS 1: 13 reactions and 7 genes.
The model file names no subsystems; reactions are grouped by the subsystem or pathway that their identifiers have in BiGG, VMH, KEGG or MetaCyc, so a group may be only a fragment of its pathway.

1. Aminoimidazole riboside kinase
   ATP + Aminoimidazole-riboside => ADP + 5-amino-1-(5-phospho-D-ribosyl)imidazole + H+  (cytosol)

2. CTP synthase (glutamine), EC 6.3.4.2
   ATP + L-Glutamine + H2O + UTP => ADP + CTP + L-Glutamate + 2 H+ + Phosphate  (cytosol)
   Genes: WP_020836753.1

3. Phosphoribosylaminoimidazolesuccinocarboxamide synthase, EC 6.3.2.6
   5-amino-1-(5-phospho-D-ribosyl)imidazole-4-carboxylate + L-Aspartate + ATP => (S)-2-[5-Amino-1-(5-phospho-D-ribosyl)imidazole-4-carboxamido]succinate + ADP + H+ + Phosphate  (cytosol)

4. Adenylosuccinate lyase, EC 4.3.2.2
   (S)-2-[5-Amino-1-(5-phospho-D-ribosyl)imidazole-4-carboxamido]succinate <=> 5-Amino-1-(5-Phospho-D-ribosyl)imidazole-4-carboxamide + Fumarate  (cytosol)
   Genes: WP_020836768.1

5. Phosphoribosylaminoimidazolecarboxamide formyltransferase, EC 2.1.2.3
   10-Formyltetrahydrofolate + 5-Amino-1-(5-Phospho-D-ribosyl)imidazole-4-carboxamide <=> 5-Formamido-1-(5-phospho-D-ribosyl)imidazole-4-carboxamide + 5,6,7,8-Tetrahydrofolate  (cytosol)

6. IMP cyclohydrolase, EC 3.5.4.10
   H2O + IMP <=> 5-Formamido-1-(5-phospho-D-ribosyl)imidazole-4-carboxamide  (cytosol)

7. Adenylsuccinate lyase, EC 4.3.2.2
   N6-(1,2-Dicarboxyethyl)-AMP <=> AMP + Fumarate  (cytosol)
   Genes: WP_020836768.1

8. Adenylosuccinate synthase, EC 6.3.4.4
   L-Aspartate + GTP + IMP => N6-(1,2-Dicarboxyethyl)-AMP + GDP + 2 H+ + Phosphate  (cytosol)
   Genes: WP_020836769.1

9. Guanylate kinase  GMPdATP, EC 2.7.4.8
   DATP + GMP <=> DADP + GDP  (cytosol)
   Genes: WP_020836628.1

10. GMP reductase, EC 1.7.1.7
   GMP + 2 H+ + NADPH => IMP + NADP+ + Ammonium  (cytosol)
   Genes: WP_020836320.1

11. IMP dehydrogenase, EC 1.1.1.205
   H2O + IMP + NAD+ => H+ + NADH + Xanthosine 5'-phosphate  (cytosol)
   Genes: WP_020836719.1

12. GMP synthase, EC 6.3.5.2
   ATP + Ammonium + Xanthosine 5'-phosphate => AMP + GMP + 2 H+ + Diphosphate  (cytosol)
   Genes: WP_020836720.1

13. GMP synthase, EC 6.3.5.2
   ATP + L-Glutamine + H2O + Xanthosine 5'-phosphate => AMP + L-Glutamate + GMP + 2 H+ + Diphosphate  (cytosol)
   Genes: WP_020836720.1

Subsystem: Purine and Pyrimidine Biosynthesis